Amino acid metabolism > biosynthesis > serine family > non-photorespiratory serine
Cenchrus purpureus, MapMan bin assignment (PLAZA 5.0)

Identifier: 4.1.4.1
Parent bin: Amino acid metabolism > biosynthesis > serine family
Child terms with annotated genes: Amino acid metabolism > biosynthesis > serine family > non-photorespiratory serine > phosphoglycerate dehydrogenase (6); Amino acid metabolism > biosynthesis > serine family > non-photorespiratory serine > phosphoserine aminotransferase (3); Amino acid metabolism > biosynthesis > serine family > non-photorespiratory serine > phosphoserine phosphatase (10)

Amino acid metabolism > biosynthesis > serine family > non-photorespiratory serine > phosphoglycerate dehydrogenase (6):
- GWHGAORA001998
- GWHGAORA021021
- GWHGAORA029251
- GWHGAORA036527
- GWHGAORA057218
- GWHGAORA063392

Amino acid metabolism > biosynthesis > serine family > non-photorespiratory serine > phosphoserine aminotransferase (3):
GWHGAORA026288, GWHGAORA054551, GWHGAORA033202

Amino acid metabolism > biosynthesis > serine family > non-photorespiratory serine > phosphoserine phosphatase (10):
GWHGAORA043334, GWHGAORA038923, GWHGAORA001027, GWHGAORA001010, GWHGAORA001034, GWHGAORA038917, GWHGAORA001040, GWHGAORA013712, GWHGAORA003977, GWHGAORA001017
